One subsystem of EMBL GEMs Tessaracoccus lapidicaptus IPBSL 7, a genome-scale metabolic model of Tessaracoccus lapidicaptus IPBSL 7: 3 reactions and 3 genes.
The model file names no subsystems; reactions are grouped by the subsystem or pathway that their identifiers have in BiGG, VMH, KEGG or MetaCyc, so a group may be only a fragment of its pathway.

reaction | equation | compartment | EC | gene rule | PMID
DCTP deaminase | CTP + H+ + H2O → Ammonium + UTP | cytosol | 3.5.4.13 | WP_068751684.1 | -
ITP:cytidine 5'-phosphotransferase | Cytidine + ITP → CMP + H+ + IDP | cytosol | 2.7.1.48 | WP_068751750.1 | -
Uridine kinase (ITP:Uridine) | ITP + Uridine → H+ + IDP + UMP | cytosol | 2.7.1.48 | WP_068750422.1 or WP_068751750.1 | -

Subsystem: Pyrimidine metabolism